One subsystem of AGORA2 Proteus vulgaris FDAARGOS 556, a genome-scale metabolic model of Proteus vulgaris FDAARGOS 556, version 2.01: 3 reactions and 5 genes.
Reactions are grouped by the subsystem they have in other AGORA2 strains.

1. Superoxide Dismutase, EC 1.15.1.1
   2 H+ + 2 superoxide => Hydrogen peroxide + O2  (cytoplasm)
   Genes: Proteus_vulgaris_FDAARGOS_556__.RAST.CDS.3385 or Proteus_vulgaris_FDAARGOS_556__.RAST.CDS.1205 or Proteus_vulgaris_FDAARGOS_556__.RAST.CDS.1279

2. hydrogen peroxide reductase (thioredoxin), EC 1.11.1.7
   Hydrogen peroxide + Reduced thioredoxin => 2 H2O + Oxidized thioredoxin  (cytoplasm)
   Genes: Proteus_vulgaris_FDAARGOS_556__.RAST.CDS.3628

3. Hydrogen-Peroxide:Hydrogen-Peroxide Oxidoreductase Ec:1.11.1.6
   2 Hydrogen peroxide => 2 H2O + O2  (cytoplasm)
   Genes: Proteus_vulgaris_FDAARGOS_556__.RAST.CDS.2175

Genes: Proteus_vulgaris_FDAARGOS_556__.RAST.CDS.3385, Proteus_vulgaris_FDAARGOS_556__.RAST.CDS.1205, Proteus_vulgaris_FDAARGOS_556__.RAST.CDS.1279, Proteus_vulgaris_FDAARGOS_556__.RAST.CDS.3628, Proteus_vulgaris_FDAARGOS_556__.RAST.CDS.2175

Subsystem: ROS detoxification